One subsystem of EMBL GEMs Sphaerochaeta globosa str Buddy, a genome-scale metabolic model of Sphaerochaeta globosa str Buddy: 10 reactions and 11 genes.
The model file names no subsystems; reactions are grouped by the subsystem or pathway that their identifiers have in BiGG, VMH, KEGG or MetaCyc, so a group may be only a fragment of its pathway.

1. Phosphoribosylpyrophosphate synthetase, EC 2.7.6.1
   ATP + Alpha-D-Ribose 5-phosphate <=> AMP + H+ + 5-Phospho-alpha-D-ribose 1-diphosphate  (cytosol)
   Genes: WP_013607698.1

2. ATP phosphoribosyltransferase, EC 2.4.2.17
   ATP + 5-Phospho-alpha-D-ribose 1-diphosphate => Diphosphate + 1-(5-Phosphoribosyl)-ATP  (cytosol)
   Genes: WP_013606344.1

3. Phosphoribosyl-ATP pyrophosphatase, EC 3.6.1.31
   H2O + 1-(5-Phosphoribosyl)-ATP => H+ + Diphosphate + 1-(5-Phosphoribosyl)-AMP  (cytosol)
   Genes: WP_013606351.1

4. Phosphoribosyl-AMP cyclohydrolase, EC 3.5.4.19
   H2O + 1-(5-Phosphoribosyl)-AMP => 1-(5-Phosphoribosyl)-5-[(5-phosphoribosylamino)methylideneamino]imidazole-4-carboxamide  (cytosol)
   Genes: WP_013606351.1

5. 1-(5-phosphoribosyl)-5-[(5-phosphoribosylamino)methylideneamino)imidazole-4-carboxamide isomerase, EC 5.3.1.16
   1-(5-Phosphoribosyl)-5-[(5-phosphoribosylamino)methylideneamino]imidazole-4-carboxamide <=> 5-[(5-phospho-1-deoxyribulos-1-ylamino)methylideneamino]-1-(5-phosphoribosyl)imidazole-4-carboxamide  (cytosol)
   Genes: WP_041380550.1

6. Imidazole-glycerol-3-phosphate synthase, EC 4.1.3.-
   L-Glutamine + 5-[(5-phospho-1-deoxyribulos-1-ylamino)methylideneamino]-1-(5-phosphoribosyl)imidazole-4-carboxamide => 5-Amino-1-(5-Phospho-D-ribosyl)imidazole-4-carboxamide + D-erythro-1-(Imidazol-4-yl)glycerol 3-phosphate + L-Glutamate + H+  (cytosol)
   Genes: WP_013606348.1 or WP_013606350.1

7. Imidazoleglycerol-phosphate dehydratase, EC 4.2.1.19
   D-erythro-1-(Imidazol-4-yl)glycerol 3-phosphate => H2O + 3-(Imidazol-4-yl)-2-oxopropyl phosphate  (cytosol)
   Genes: WP_013606347.1

8. Histidinol-phosphate transaminase, EC 2.6.1.9
   L-Glutamate + 3-(Imidazol-4-yl)-2-oxopropyl phosphate => 2-Oxoglutarate + L-Histidinol phosphate  (cytosol)
   Genes: WP_013606346.1

9. Histidinol-phosphatase, EC 3.1.3.15
   H2O + L-Histidinol phosphate => L-Histidinol + Phosphate  (cytosol)
   Genes: WP_013606324.1 or WP_013606347.1 or WP_013607691.1

10. Histidinol dehydrogenase, EC 1.1.1.23
   H2O + L-Histidinol + 2 NAD+ => 3 H+ + L-Histidine + 2 NADH  (cytosol)
   Genes: WP_013606345.1

Genes: WP_013606344.1, WP_013606345.1, WP_013606324.1, WP_013606347.1, WP_013607691.1, WP_013606346.1, WP_013606348.1, WP_013606350.1, WP_013606351.1, WP_041380550.1, WP_013607698.1

Subsystem: Histidine metabolism